Methane metabolism - Gilvimarinus japonicus
KEGG pathway gjp00680
Organism: Gilvimarinus japonicus (Prokaryotes > Bacteria > other Gammaproteobacteria > Gilvimarinus)
Projected from a reference pathway through KEGG orthologs, so not all of it need apply to this organism.
Only part of this genome's gene assignments is listed here.
Class: Metabolism > Energy metabolism

Methane is metabolized principally by methanotrophs and methanogens in the global carbon cycle. Methanotrophs consume methane as the only source of carbon, while methanogens produce methane as a metabolic byproduct. Methylotrophs, which are microorganisms that can obtain energy for growth by oxidizing one-carbon compounds, such as methanol and methane, are situated between methanotrophs and methanogens. Methanogens can obtain energy for growth by converting a limited number of substrates to methane under anaerobic conditions. Three types of methanogenic pathways are known: CO2 to methane, methanol to methane, and acetate to methane. Methanogens use 2-mercaptoethanesulfonate (CoM; coenzyme M) as the terminal methyl carrier in methanogenesis and have four enzymes for CoM biosynthesis. Coenzyme B-Coenzyme M heterodisulfide reductase (Hdr), requiring for the final reaction steps of methanogenic pathway, is divided into two types: cytoplasmic HdrABC in most methanogens and membrane-bound HdrED in Methanosarcina species. In methanotrophs and methyltrophs methane is oxidized to form formaldehyde, which is at the diverging point for further oxidation to CO2 for energy source and assimilation for biosynthesis. There are three pathways that convert formaldehyde to C2 or C3 compounds: serine pathway, ribulose monophosphate pathway, and xylulose monophosphate pathway. The first two pathways are found in prokaryotes and the third is found in yeast. As a special case of methylotrophs, various amines can be used as carbon sources in trimethylamine metabolism.

Serine biosynthesis, glycerate-3P => serine (module M00020, partly present):
1. 3-Phospho-D-glycerate => 3-Phosphonooxypyruvate. Reaction R01513.
2. 3-Phosphonooxypyruvate => O-Phospho-L-serine. O-Phospho-L-serine + 2-Oxoglutarate <=> 3-Phosphonooxypyruvate + L-Glutamate (R04173, EC 2.6.1.52). Catalysed by phosphoserine aminotransferase: R50076_12400.
3. O-Phospho-L-serine => L-Serine. O-Phospho-L-serine + H2O <=> L-Serine + Orthophosphate (R00582, EC 3.1.3.3). Catalysed by phosphoserine phosphatase: serB (R50076_04250); phosphoserine / homoserine phosphotransferase: thrH (R50076_17990).

Formaldehyde assimilation, xylulose monophosphate pathway (module M00344, partly present):
1. Formaldehyde => Glycerone. Reaction R01440.
2. Glycerone => Glycerone phosphate. Reaction R01011.
3. Glycerone phosphate <=> D-Fructose 1,6-bisphosphate. D-Fructose 1,6-bisphosphate <=> Glycerone phosphate + D-Glyceraldehyde 3-phosphate (R01068, EC 4.1.2.13). Catalysed by fructose-bisphosphate aldolase, class II: fbaA_1 (R50076_01210), fbaA_2 (R50076_09710); fructose-bisphosphate aldolase, class I: fbaB (R50076_23540).
4. D-Fructose 1,6-bisphosphate => D-Fructose 6-phosphate. D-Fructose 1,6-bisphosphate + H2O <=> D-Fructose 6-phosphate + Orthophosphate (R00762, EC 3.1.3.11). Catalysed by fructose-1,6-bisphosphatase I: R50076_01200, R50076_25680; fructose-1,6-bisphosphatase III: R50076_09720.

Further reactions:
  2-Phospho-D-glycerate <=> Phosphoenolpyruvate. 2-Phospho-D-glycerate <=> Phosphoenolpyruvate + H2O (R00658, EC 4.2.1.11). Catalysed by enolase 1/2/3: eno (R50076_23970).
  Phosphoenolpyruvate => Oxaloacetate. Orthophosphate + Oxaloacetate <=> H2O + Phosphoenolpyruvate + CO2 (R00345, EC 4.1.1.31). Catalysed by phosphoenolpyruvate carboxylase: ppc (R50076_30890).
  Acetate <=> Acetyl-CoA. ATP + Acetate + CoA <=> AMP + Diphosphate + Acetyl-CoA (R00235, EC 6.2.1.1). Catalysed by acetyl-CoA synthetase: acs (R50076_04000).
  2-Phospho-D-glycerate <=> 3-Phospho-D-glycerate (R01518, EC 5.4.2.12). Catalysed by 2,3-bisphosphoglycerate-independent phosphoglycerate mutase: gpmI (R50076_33110).
  S-Formylglutathione => Formate. S-Formylglutathione + H2O <=> Formate + Glutathione (R00527, EC 3.1.2.12). Catalysed by S-formylglutathione hydrolase: fghA (R50076_32260).
